Organism: Komagataeibacter swingsii. Proteins placed by automatic annotation (unreviewed entries).

Sub-pathway: FMN from riboflavin (ATP route)
Step 1 of 1: riboflavin kinase (EC 2.7.1.26); FAD synthase (EC 2.7.7.2). Genes: ribF (CFR76_08865, A0A2V4RPU7)
  riboflavin + ATP = FMN + ADP + H(+) [RHEA:14357]
  FMN + ATP + H(+) = FAD + diphosphate [RHEA:17237]

Pathway: FMN biosynthesis (cofactor biosynthesis) in Komagataeibacter swingsii.
